L-lysine biosynthesis via DAP pathway in Chthoniobacter flavus Ellin428

Class: Amino-acid biosynthesis. Proteins placed by automatic annotation (unreviewed entries).

Sub-pathway: (S)-tetrahydrodipicolinate from L-aspartate
Step 1 of 4: aspartate kinase (EC 2.7.2.4). Genes: CfE428DRAFT_1708 (B4CYH0)
  L-aspartate + ATP = 4-phospho-L-aspartate + ADP [RHEA:23776]
Step 2 of 4: aspartate-semialdehyde dehydrogenase (EC 1.2.1.11). Genes: asd (CfE428DRAFT_5395, B4D905)
  L-aspartate 4-semialdehyde + phosphate + NADP(+) = 4-phospho-L-aspartate + NADPH + H(+) [RHEA:24284]
Step 3 of 4: 4-hydroxy-tetrahydrodipicolinate synthase (EC 4.3.3.7). Genes: dapA (CfE428DRAFT_0872, B4CW35)
  L-aspartate 4-semialdehyde + pyruvate = (2S,4S)-4-hydroxy-2,3,4,5-tetrahydrodipicolinate + H2O + H(+) [RHEA:34171]
Step 4 of 4: 4-hydroxy-tetrahydrodipicolinate reductase (EC 1.17.1.8). Genes: dapB (CfE428DRAFT_0873, B4CW36)
  (S)-2,3,4,5-tetrahydrodipicolinate + NADP(+) + H2O = (2S,4S)-4-hydroxy-2,3,4,5-tetrahydrodipicolinate + NADPH + H(+) [RHEA:35331]
  (S)-2,3,4,5-tetrahydrodipicolinate + NAD(+) + H2O = (2S,4S)-4-hydroxy-2,3,4,5-tetrahydrodipicolinate + NADH + H(+) [RHEA:35323]

Sub-pathway: LL-2,6-diaminopimelate from (S)-tetrahydrodipicolinate (aminotransferase route)
Step 1 of 1: LL-diaminopimelate aminotransferase (EC 2.6.1.83). Genes: CfE428DRAFT_1483 (B4CY42)
  (2S,6S)-2,6-diaminopimelate + 2-oxoglutarate = (S)-2,3,4,5-tetrahydrodipicolinate + L-glutamate + H2O + H(+) [RHEA:23988]

Sub-pathway: LL-2,6-diaminopimelate from (S)-tetrahydrodipicolinate (succinylase route)
Step 3 of 3: succinyl-diaminopimelate desuccinylase (EC 3.5.1.18). Genes: CfE428DRAFT_2802 (B4D1L4)
  N-succinyl-(2S,6S)-2,6-diaminopimelate + H2O = (2S,6S)-2,6-diaminopimelate + succinate [RHEA:22608]

Sub-pathway: DL-2,6-diaminopimelate from LL-2,6-diaminopimelate
Step 1 of 1: diaminopimelate epimerase (EC 5.1.1.7). Genes: dapF (CfE428DRAFT_0870, B4CW33)
  (2S,6S)-2,6-diaminopimelate = meso-2,6-diaminopimelate [RHEA:15393]

Sub-pathway: L-lysine from DL-2,6-diaminopimelate
Step 1 of 1: diaminopimelate decarboxylase (EC 4.1.1.20). Genes: CfE428DRAFT_4035 (B4D546)
  meso-2,6-diaminopimelate + H(+) = L-lysine + CO2 [RHEA:15101]
